One subsystem of EMBL GEMs Desulfurispora thermophila DSM 16022, a genome-scale metabolic model of Desulfurispora thermophila DSM 16022: 12 reactions and 9 genes.
The model file names no subsystems; reactions are grouped by the subsystem or pathway that their identifiers have in BiGG, VMH, KEGG or MetaCyc, so a group may be only a fragment of its pathway.

reaction | equation | compartment | EC | gene rule | PMID
Formimidoyltransferase cyclodeaminase reversible | 2 H+ + 5forthf c -> 5,10-Methenyltetrahydrofolate + Ammonium | cytosol | 4.3.1.4 | - | -
Methenyltetrahydrofolate cyclohydrolase | H2O + 5,10-Methenyltetrahydrofolate <-> 10-Formyltetrahydrofolate + H+ | cytosol | 3.5.4.9 | WP_018085088.1 or WP_018085089.1 or WP_018085222.1 | -
Methylenetetrahydrofolate dehydrogenase (NADP) | 5,10-Methylenetetrahydrofolate + Nicotinamide adenine dinucleotide phosphate <-> 5,10-Methenyltetrahydrofolate + Nicotinamide adenine dinucleotide phosphate - reduced | cytosol | 1.5.1.5 | WP_018085088.1 or WP_018085222.1 | -
Tetrahydrofolate aminomethyltransferase | H2O + 5,10-Methenyltetrahydrofolate -> 5-Formyltetrahydrofolate + H+ | cytosol | 2.1.2.10 | WP_033377315.1 | -
5 formethyltetrahydrofolate cyclo ligase | 5-Formyltetrahydrofolate + ATP -> ADP + 5,10-Methenyltetrahydrofolate + Phosphate | cytosol | 6.3.3.2 | WP_018085346.1 | -
5-Formyltetrahydrofolate | 5-Formyltetrahydrofolate + L-Glutamate + H+ -> 5,6,7,8-Tetrahydrofolate + N-Formyl-L-glutamate | cytosol | 2.1.2.5 | WP_018086096.1 | -
Formate-tetrahydrofolate ligase | ATP + Formate + 5,6,7,8-Tetrahydrofolate -> 10-Formyltetrahydrofolate + ADP + Phosphate | cytosol | 6.3.4.3 | WP_018085222.1 | -
Formimidoyltransferase cyclodeaminase | L-Glutamate + 5forthf c <-> H+ + 5,6,7,8-Tetrahydrofolate + N-Formimidoyl-L-glutamate | cytosol | 4.3.1.4 | WP_018086096.1 | -
Glycolaldehyde dehydrogenase | Glycolaldehyde + H2O + Nicotinamide adenine dinucleotide -> Glycolate + 2 H+ + Nicotinamide adenine dinucleotide - reduced | cytosol | 1.2.1.21 | - | -
2-amino-4-hydroxy-6-hydroxymethyldihydropteridine diphosphokinase | ATP + 2 Amino 4 hydroxy 6 hydroxymethyl 7 8 dihydropteridine -> AMP + H+ + 2 Amino 4 hydroxy 6 hydroxymethyl 7 8 dihydropteridine diphosphate | cytosol | - | WP_018085284.1 | -
Dihydropteroate synthase | 4-Aminobenzoate + 2 Amino 4 hydroxy 6 hydroxymethyl 7 8 dihydropteridine diphosphate -> Dihydropteroate + Diphosphate | cytosol | 2.5.1.15 | WP_018085282.1 | -
5 10 methylenetetrahydrofolatereductase  NADPH | 2 H+ + 5,10-Methylenetetrahydrofolate + Nicotinamide adenine dinucleotide phosphate - reduced -> 5-Methyltetrahydrofolate + Nicotinamide adenine dinucleotide phosphate | cytosol | 1.5.1.20 | WP_026176850.1 | -

Genes: WP_018085282.1, WP_018085346.1, WP_018085222.1, WP_018086096.1, WP_018085284.1, WP_018085088.1, WP_018085089.1, WP_026176850.1, WP_033377315.1

Subsystem: Folate Metabolism